Organism: Mus musculus (translated from human by orthology)
Evidence: text mining, prediction, high-throughput screens or automatic expansion of pathway diagrams; not curated as such by hand

Text-mined or predicted regulation:
Transcription factors without a cited paper, each regulates transcription of [this gene product]: Ascl1, Atf2, Elf3, Ets1, Hnf4g, Klf4, Klf5, Klf6, Klf9, Mbd3, Nanog, Pgr, Pou5f1, Smad3, Snapc4, Sox2, Sp4, Srebf2, Tfap4, Zhx1 [ReMap, DoRothEA confidence D]; Cebpa, Ctcf, E2f4, Egr1, Esr1, Fos, Foxa1, Foxp1, Gata3, Mitf, Spi1, Stat1 [PAZAR, DoRothEA confidence D]; Gata2, Tal1 [ARACNe-GTEx, PAZAR, DoRothEA confidence D]; Hnf4a, Prdm14, Tfap2c [PAZAR, ReMap, DoRothEA confidence B]; Prox1 [JASPAR, ReMap, DoRothEA confidence C]

Target: Sox13
Identifier: Q04891
Protein name: Transcription factor SOX-13